Tetrahydrofolate interconversion in Decorospora gaudefroyi

Class: One-carbon metabolism. Proteins placed by automatic annotation (unreviewed entries).

Member: glycine hydroxymethyltransferase (EC 2.1.2.1). Genes: BDW02DRAFT_572903 (A0A6A5K7J3), BDW02DRAFT_567092 (A0A6A5KGT0)
  (6R)-5,10-methylene-5,6,7,8-tetrahydrofolate + glycine + H2O = (6S)-5,6,7,8-tetrahydrofolate + L-serine [RHEA:15481]
Other members. Genes: BDW02DRAFT_19936 (A0A6A5K4J8), BDW02DRAFT_502717 (A0A6A5K6Z7), BDW02DRAFT_500195 (A0A6A5KE32)
